ecModel (Yeast-Species-GEMs, ec_Saccharomyces_eubayanus_GEM): Biosynthesis of amino acids (part 2 of 2)
Organism: Saccharomyces eubayanus
270 reactions and 107 genes.

141. aspartate transaminase (No2) (r_0216No2)
   pmet_r_0216 + 8.6266e-07 prot_A0A0L8RFL6 -> L-glutamate + oxaloacetate  (cytoplasm)
   Genes: A0A0L8RFL6_SACEU

142. isocitrate dehydrogenase (NADP) (No2) (r_0659No2)
   pmet_r_0659 + 4.7646e-06 prot_A0A0L8RD82 -> 2-oxoglutarate + carbon dioxide + NADPH  (cytoplasm)
   Genes: A0A0L8RD82_SACEU

143. isocitrate dehydrogenase (NADP) (No3) (r_0659No3)
   pmet_r_0659 + 4.7646e-06 prot_A0A0L8RMC1 -> 2-oxoglutarate + carbon dioxide + NADPH  (cytoplasm)
   Genes: A0A0L8RMC1_SACEU

144. argininosuccinate synthase (r_0208), EC 6.3.4.5
   ATP + L-aspartate + L-citrulline -> (N(omega)-L-arginino)succinic acid + AMP + diphosphate + H+  (cytoplasm)
   Genes: A0A0L8RIK0_SACEU

145. argininosuccinate lyase (r_0207), EC 4.3.2.1
   (N(omega)-L-arginino)succinic acid -> fumarate + L-arginine  (cytoplasm)
   Genes: A0A0L8RI93_SACEU or A0A0L8RIS7_SACEU

146. argininosuccinate lyase (reversible) (r_0207_REV), EC 4.3.2.1
   fumarate + L-arginine -> (N(omega)-L-arginino)succinic acid  (cytoplasm)
   Genes: A0A0L8RI93_SACEU or A0A0L8RIS7_SACEU

147. argininosuccinate synthase (reversible) (r_0208_REV), EC 6.3.4.5
   (N(omega)-L-arginino)succinic acid + AMP + diphosphate + H+ -> ATP + L-aspartate + L-citrulline  (cytoplasm)
   Genes: A0A0L8RIK0_SACEU

148. aspartate kinase (No1) (r_0215No1)
   ATP + L-aspartate + 1.2237e-06 prot_A0A0L8RLG6 -> 4-phospho-L-aspartate + ADP  (cytoplasm)
   Genes: A0A0L8RLG6_SACEU

149. aspartate-semialdehyde dehydrogenase (r_0219), EC 1.2.1.11
   4-phospho-L-aspartate + H+ + NADPH -> L-aspartate 4-semialdehyde + NADP(+) + phosphate  (cytoplasm)
   Genes: A0A0L8RNF4_SACEU

150. homoserine dehydrogenase (NADH) (No1) (r_0546No1)
   H+ + L-aspartate 4-semialdehyde + NADH + 1.2302e-05 prot_A0A0L8RGY3 -> L-homoserine + NAD  (cytoplasm)
   Genes: A0A0L8RGY3_SACEU

151. homoserine kinase (r_0548), EC 2.7.1.39
   ATP + L-homoserine -> ADP + H+ + O-phospho-L-homoserine  (cytoplasm)
   Genes: A0A0L8RIT4_SACEU

152. threonine synthase (r_1041), EC 4.2.3.1
   H2O + O-phospho-L-homoserine -> L-threonine + phosphate  (cytoplasm)
   Genes: A0A0L8RMP3_SACEU or A0A0L8RNI5_SACEU

153. L-threonine deaminase (r_0692), EC 4.3.1.17, 4.3.1.19
   L-threonine -> 2-oxobutanoate + ammonium  (cytoplasm)
   Genes: Saccharomyces_eubayanus@Seq_811

154. threonine aldolase (r_1040), EC 4.1.2.48
   L-threonine -> acetaldehyde + L-glycine  (cytoplasm)
   Genes: A0A0L8RK91_SACEU

155. homoserine dehydrogenase (NADP) (No1) (r_0547No1)
   H+ + L-aspartate 4-semialdehyde + NADPH + 1.2302e-05 prot_A0A0L8RGY3 -> L-homoserine + NADP(+)  (cytoplasm)
   Genes: A0A0L8RGY3_SACEU

156. arginase (No1) (r_0206No1)
   H2O + L-arginine + 5.1728e-07 prot_A0A0L8R9T4 -> ornithine + urea  (cytoplasm)
   Genes: A0A0L8R9T4_SACEU

157. ornithine carbamoyltransferase (r_0816), EC 2.1.3.3
   carbamoyl phosphate + ornithine -> H+ + L-citrulline + phosphate  (cytoplasm)
   Genes: A0A0L8RGL3_SACEU

158. aspartate transaminase (reversible) (No2) (r_0216_REVNo2)
   4.8393e-07 prot_A0A0L8RFL6 + pmet_r_0216_REV -> 2-oxoglutarate + L-aspartate  (cytoplasm)
   Genes: A0A0L8RFL6_SACEU

159. glycine hydroxymethyltransferase (reversible) (No2) (r_0502_REVNo2)
   1.7581e-05 prot_A0A0L8RM77 + pmet_r_0502_REV -> L-serine + THF  (cytoplasm)
   Genes: A0A0L8RM77_SACEU

160. glycine hydroxymethyltransferase (No2) (r_0502No2)
   pmet_r_0502 + 1.8519e-05 prot_A0A0L8RM77 -> 5,10-methylenetetrahydrofolate + H2O + L-glycine  (cytoplasm)
   Genes: A0A0L8RM77_SACEU

161. histidinol dehydrogenase (r_0536), EC 1.1.1.23, 3.5.4.19, 3.6.1.31
   H2O + L-histidinol + 2 NAD -> 3 H+ + L-histidine + 2 NADH  (cytoplasm)
   Genes: A0A0L8RMY7_SACEU

162. homocitrate synthase (r_0543), EC 2.3.3.14
   2-oxoglutarate + acetyl-CoA + H2O -> coenzyme A + H+ + homocitrate  (nucleus)
   Genes: A0A0L8RL97_SACEU or A0A0L8RM32_SACEU

163. L-allo-threonine aldolase (r_0675), EC 4.1.2.48
   L-allothreonine -> acetaldehyde + L-glycine  (cytoplasm)
   Genes: A0A0L8RK91_SACEU

164. L-threonine deaminase (r_0693), EC 4.3.1.19
   L-threonine -> 2-oxobutanoate + ammonium  (mitochondrion)
   Genes: A0A0L8RLL0_SACEU

165. 2-aceto-2-hydroxybutanoate synthase (arm) (arm_r_0016)
   2-oxobutanoate + H+ + pyruvate -> pmet_r_0016  (mitochondrion)
   Genes: (A0A0L8RMZ9_SACEU and A0A0L8RDY9_SACEU) or A0A0L8RDY9_SACEU

166. 2-aceto-2-hydroxybutanoate synthase (No1) (r_0016No1)
   pmet_r_0016 [mitochondrion] + 1.7253e-05 prot_A0A0L8RDY9 [cytoplasm] + 1.7253e-05 prot_A0A0L8RMZ9 [cytoplasm] -> (S)-2-acetyl-2-hydroxybutanoate [mitochondrion] + carbon dioxide [mitochondrion]
   Genes: A0A0L8RMZ9_SACEU and A0A0L8RDY9_SACEU

167. ketol-acid reductoisomerase (2-aceto-2-hydroxybutanoate) (No1) (r_0669No1)
   (S)-2-acetyl-2-hydroxybutanoate [mitochondrion] + H+ [mitochondrion] + NADPH [mitochondrion] + 0.00039683 prot_A0A0L8RF71 [cytoplasm] -> (2R,3R)-2,3-dihydroxy-3-methylpentanoate [mitochondrion] + NADP(+) [mitochondrion]
   Genes: A0A0L8RF71_SACEU

168. dihydroxy-acid dehydratase (2,3-dihydroxy-3-methylpentanoate) (r_0353), EC 4.2.1.9
   (2R,3R)-2,3-dihydroxy-3-methylpentanoate -> (S)-3-methyl-2-oxopentanoate + H2O  (mitochondrion)
   Genes: A0A0L8RGQ5_SACEU

169. isoleucine transaminase (reversible) (arm) (arm_r_0664_REV)
   (S)-3-methyl-2-oxopentanoate + L-glutamate -> pmet_r_0664_REV  (mitochondrion)
   Genes: A0A0L8RIJ8_SACEU or A0A0L8RHA7_SACEU

170. isoleucine transaminase (reversible) (No1) (r_0664_REVNo1)
   2.584e-07 prot_A0A0L8RIJ8 [cytoplasm] + pmet_r_0664_REV [mitochondrion] -> 2-oxoglutarate [mitochondrion] + L-isoleucine [mitochondrion]
   Genes: A0A0L8RIJ8_SACEU

171. L-alanine transaminase (r_0674), EC 2.6.1.2
   2-oxoglutarate + L-alanine -> L-glutamate + pyruvate  (mitochondrion)
   Genes: A0A0L8RF17_SACEU or A0A0L8RNB5_SACEU

172. acteylornithine transaminase (r_0118), EC 2.6.1.11
   2-acetamido-5-oxopentanoate + L-glutamate -> 2-oxoglutarate + N(2)-acetyl-L-ornithine  (mitochondrion)
   Genes: A0A0L8RHM4_SACEU

173. homocitrate synthase (r_1838), EC 2.3.3.14
   2-oxoglutarate + acetyl-CoA + H2O -> coenzyme A + H+ + homocitrate  (mitochondrion)
   Genes: A0A0L8RL97_SACEU or A0A0L8RM32_SACEU

174. 2-methylcitrate dehydratase (No1) (r_0027No1)
   homocitrate [mitochondrion] + 0.00011111 prot_A0A0L8RP21 [cytoplasm] -> but-1-ene-1,2,4-tricarboxylic acid [mitochondrion] + H2O [mitochondrion]
   Genes: A0A0L8RP21_SACEU

175. homoacontinate hydratase (arm) (arm_r_0542)
   but-1-ene-1,2,4-tricarboxylic acid + H2O -> pmet_r_0542  (mitochondrion)
   Genes: A0A0L8REX6_SACEU or A0A0L8RP21_SACEU or A0A0L8RGC2_SACEU

176. homoacontinate hydratase (No1) (r_0542No1)
   0.00037037 prot_A0A0L8REX6 [cytoplasm] + pmet_r_0542 [mitochondrion] -> homoisocitrate [mitochondrion]
   Genes: A0A0L8REX6_SACEU

177. homoisocitrate dehydrogenase (r_0545), EC 1.1.1.87
   homoisocitrate + NAD -> 2-oxoadipic acid + carbon dioxide + H+ + NADH  (mitochondrion)
   Genes: A0A0L8RH84_SACEU

178. homoacontinate hydratase (reversible) (arm) (arm_r_0542_REV)
   homoisocitrate -> pmet_r_0542_REV  (mitochondrion)
   Genes: A0A0L8REX6_SACEU or A0A0L8RP21_SACEU or A0A0L8RGC2_SACEU

179. homoacontinate hydratase (reversible) (No1) (r_0542_REVNo1)
   1.382e-10 prot_A0A0L8REX6 [cytoplasm] + pmet_r_0542_REV [mitochondrion] -> but-1-ene-1,2,4-tricarboxylic acid [mitochondrion] + H2O [mitochondrion]
   Genes: A0A0L8REX6_SACEU

180. 2-methylcitrate dehydratase (reversible) (No1) (r_0027_REVNo1)
   but-1-ene-1,2,4-tricarboxylic acid [mitochondrion] + H2O [mitochondrion] + 0.00011111 prot_A0A0L8RP21 [cytoplasm] -> homocitrate [mitochondrion]
   Genes: A0A0L8RP21_SACEU

181. homoacontinate hydratase (reversible) (No2) (r_0542_REVNo2)
   0.00011111 prot_A0A0L8RP21 [cytoplasm] + pmet_r_0542_REV [mitochondrion] -> but-1-ene-1,2,4-tricarboxylic acid [mitochondrion] + H2O [mitochondrion]
   Genes: A0A0L8RP21_SACEU

182. homoacontinate hydratase (reversible) (No3) (r_0542_REVNo3)
   1.382e-10 prot_A0A0L8RGC2 [cytoplasm] + pmet_r_0542_REV [mitochondrion] -> but-1-ene-1,2,4-tricarboxylic acid [mitochondrion] + H2O [mitochondrion]
   Genes: A0A0L8RGC2_SACEU

183. homoacontinate hydratase (No2) (r_0542No2)
   0.00011111 prot_A0A0L8RP21 [cytoplasm] + pmet_r_0542 [mitochondrion] -> homoisocitrate [mitochondrion]
   Genes: A0A0L8RP21_SACEU

184. homoacontinate hydratase (No3) (r_0542No3)
   0.00037037 prot_A0A0L8RGC2 [cytoplasm] + pmet_r_0542 [mitochondrion] -> homoisocitrate [mitochondrion]
   Genes: A0A0L8RGC2_SACEU

185. isoleucine transaminase (arm) (arm_r_0664)
   2-oxoglutarate + L-isoleucine -> pmet_r_0664  (mitochondrion)
   Genes: A0A0L8RIJ8_SACEU or A0A0L8RHA7_SACEU

186. isoleucine transaminase (No1) (r_0664No1)
   2.584e-07 prot_A0A0L8RIJ8 [cytoplasm] + pmet_r_0664 [mitochondrion] -> (S)-3-methyl-2-oxopentanoate [mitochondrion] + L-glutamate [mitochondrion]
   Genes: A0A0L8RIJ8_SACEU

187. L-alanine transaminase (reversible) (r_0674_REV), EC 2.6.1.2
   L-glutamate + pyruvate -> 2-oxoglutarate + L-alanine  (mitochondrion)
   Genes: A0A0L8RF17_SACEU or A0A0L8RNB5_SACEU

188. L-erythro-4-hydroxyglutamate:2-oxoglutarate aminotransferase (No1) (r_0682No1)
   2-oxoglutarate [mitochondrion] + erythro-4-hydroxy-L-glutamic acid [mitochondrion] + 8.6266e-07 prot_A0A0L8RFL6 [cytoplasm] -> 4-hydroxy-2-oxoglutarate [mitochondrion] + L-glutamate [mitochondrion]
   Genes: A0A0L8RFL6_SACEU

189. aspartate transaminase (No1) (r_0217No1)
   L-glutamate [mitochondrion] + oxaloacetate [mitochondrion] + 4.8393e-07 prot_A0A0L8RFL6 [cytoplasm] -> 2-oxoglutarate [mitochondrion] + L-aspartate [mitochondrion]
   Genes: A0A0L8RFL6_SACEU

190. leucine transaminase (arm) (arm_r_0700)
   2-oxoglutarate + L-leucine -> pmet_r_0700  (mitochondrion)
   Genes: A0A0L8RIJ8_SACEU or A0A0L8RHA7_SACEU

191. leucine transaminase (No1) (r_0700No1)
   3.0933e-07 prot_A0A0L8RIJ8 [cytoplasm] + pmet_r_0700 [mitochondrion] -> 4-methyl-2-oxopentanoate [mitochondrion] + L-glutamate [mitochondrion]
   Genes: A0A0L8RIJ8_SACEU

192. leucine transaminase (reversible) (arm) (arm_r_0700_REV)
   4-methyl-2-oxopentanoate + L-glutamate -> pmet_r_0700_REV  (mitochondrion)
   Genes: A0A0L8RIJ8_SACEU or A0A0L8RHA7_SACEU

193. leucine transaminase (reversible) (No1) (r_0700_REVNo1)
   2.584e-07 prot_A0A0L8RIJ8 [cytoplasm] + pmet_r_0700_REV [mitochondrion] -> 2-oxoglutarate [mitochondrion] + L-leucine [mitochondrion]
   Genes: A0A0L8RIJ8_SACEU

194. valine transaminase, mitochondiral (arm) (arm_r_1088)
   2-oxoglutarate + L-valine -> pmet_r_1088  (mitochondrion)
   Genes: A0A0L8RIJ8_SACEU or A0A0L8RHA7_SACEU

195. valine transaminase, mitochondiral (No1) (r_1088No1)
   2.2474e-07 prot_A0A0L8RIJ8 [cytoplasm] + pmet_r_1088 [mitochondrion] -> 3-methyl-2-oxobutanoate [mitochondrion] + L-glutamate [mitochondrion]
   Genes: A0A0L8RIJ8_SACEU

196. 2-isopropylmalate synthase (r_0025), EC 2.3.3.13
   3-methyl-2-oxobutanoate + acetyl-CoA + H2O -> 2-isopropylmalate + coenzyme A + H+  (mitochondrion)
   Genes: A0A0L8RC84_SACEU or A0A0L8RC84_SACEU

197. valine transaminase, mitochondiral (reversible) (arm) (arm_r_1088_REV)
   3-methyl-2-oxobutanoate + L-glutamate -> pmet_r_1088_REV  (mitochondrion)
   Genes: A0A0L8RIJ8_SACEU or A0A0L8RHA7_SACEU

198. valine transaminase, mitochondiral (reversible) (No1) (r_1088_REVNo1)
   2.584e-07 prot_A0A0L8RIJ8 [cytoplasm] + pmet_r_1088_REV [mitochondrion] -> 2-oxoglutarate [mitochondrion] + L-valine [mitochondrion]
   Genes: A0A0L8RIJ8_SACEU

199. valine transaminase, mitochondiral (reversible) (No2) (r_1088_REVNo2)
   2.584e-07 prot_A0A0L8RHA7 [cytoplasm] + pmet_r_1088_REV [mitochondrion] -> 2-oxoglutarate [mitochondrion] + L-valine [mitochondrion]
   Genes: A0A0L8RHA7_SACEU

200. N-acteylglutamate synthase (arm) (arm_r_0761)
   acetyl-CoA + L-glutamate -> pmet_r_0761  (mitochondrion)
   Genes: A0A0L8RGI0_SACEU or A0A0L8RD81_SACEU

201. N-acteylglutamate synthase (No1) (r_0761No1)
   pmet_r_0761 [mitochondrion] + 1.1273e-06 prot_A0A0L8RGI0 [cytoplasm] -> coenzyme A [mitochondrion] + H+ [mitochondrion] + N-acetyl-L-glutamate [mitochondrion]
   Genes: A0A0L8RGI0_SACEU

202. acetylglutamate kinase (r_0115), EC 1.2.1.38, 2.7.2.8
   ATP + N-acetyl-L-glutamate -> ADP + N-acetyl-L-gamma-glutamyl phosphate  (mitochondrion)
   Genes: A0A0L8RKI9_SACEU

203. N-acetyl-g-glutamyl-phosphate reductase (r_0759), EC 1.2.1.38, 2.7.2.8
   H+ + N-acetyl-L-gamma-glutamyl phosphate + NADPH -> 2-acetamido-5-oxopentanoate + NADP(+) + phosphate  (mitochondrion)
   Genes: A0A0L8RKI9_SACEU

204. isocitrate dehydrogenase (arm) (arm_r_2131)
   isocitrate + NADP(+) -> pmet_r_2131  (mitochondrion)
   Genes: A0A0L8RER2_SACEU or A0A0L8RD82_SACEU or A0A0L8RMC1_SACEU

205. isocitrate dehydrogenase (No1) (r_2131No1)
   4.7646e-06 prot_A0A0L8RER2 [cytoplasm] + pmet_r_2131 [mitochondrion] -> 2-oxoglutarate [mitochondrion] + carbon dioxide [mitochondrion] + NADPH [mitochondrion]
   Genes: A0A0L8RER2_SACEU

206. isocitrate dehydrogenase (No2) (r_2131No2)
   4.7646e-06 prot_A0A0L8RD82 [cytoplasm] + pmet_r_2131 [mitochondrion] -> 2-oxoglutarate [mitochondrion] + carbon dioxide [mitochondrion] + NADPH [mitochondrion]
   Genes: A0A0L8RD82_SACEU

207. isocitrate dehydrogenase (No3) (r_2131No3)
   4.7646e-06 prot_A0A0L8RMC1 [cytoplasm] + pmet_r_2131 [mitochondrion] -> 2-oxoglutarate [mitochondrion] + carbon dioxide [mitochondrion] + NADPH [mitochondrion]
   Genes: A0A0L8RMC1_SACEU

208. N-acteylglutamate synthase (reversible) (arm) (arm_r_0761_REV)
   coenzyme A + H+ + N-acetyl-L-glutamate -> pmet_r_0761_REV  (mitochondrion)
   Genes: A0A0L8RGI0_SACEU or A0A0L8RD81_SACEU

209. N-acteylglutamate synthase (reversible) (No1) (r_0761_REVNo1)
   1.1273e-06 prot_A0A0L8RGI0 [cytoplasm] + pmet_r_0761_REV [mitochondrion] -> acetyl-CoA [mitochondrion] + L-glutamate [mitochondrion]
   Genes: A0A0L8RGI0_SACEU

210. citrate synthase (r_0300), EC 2.3.3.1
   acetyl-CoA + H2O + oxaloacetate -> citrate + coenzyme A + H+  (mitochondrion)
   Genes: A0A0L8RMK6_SACEU or A0A0L8RAV3_SACEU or A0A0L8RMK6_SACEU

211. citrate to cis-aconitate(3-) (arm) (arm_r_0302)
   citrate -> pmet_r_0302  (mitochondrion)
   Genes: A0A0L8REX6_SACEU or A0A0L8RGC2_SACEU

212. citrate to cis-aconitate(3-) (No1) (r_0302No1)
   1.382e-10 prot_A0A0L8REX6 [cytoplasm] + pmet_r_0302 [mitochondrion] -> cis-aconitate [mitochondrion] + H2O [mitochondrion]
   Genes: A0A0L8REX6_SACEU

213. cis-aconitate(3-) to isocitrate (arm) (arm_r_0280)
   cis-aconitate + H2O -> pmet_r_0280  (mitochondrion)
   Genes: A0A0L8REX6_SACEU or A0A0L8RGC2_SACEU

214. cis-aconitate(3-) to isocitrate (No1) (r_0280No1)
   pmet_r_0280 [mitochondrion] + 1.382e-10 prot_A0A0L8REX6 [cytoplasm] -> isocitrate [mitochondrion]
   Genes: A0A0L8REX6_SACEU

215. isocitrate dehydrogenase (NAD+) (r_0658), EC 1.1.1.41
   isocitrate + NAD -> 2-oxoglutarate + carbon dioxide + NADH  (mitochondrion)
   Genes: A0A0L8RCD1_SACEU and A0A0L8RB32_SACEU

216. cis-aconitate(3-) to isocitrate (reversible) (arm) (arm_r_0280_REV)
   isocitrate -> pmet_r_0280_REV  (mitochondrion)
   Genes: A0A0L8REX6_SACEU or A0A0L8RGC2_SACEU

217. cis-aconitate(3-) to isocitrate (reversible) (No1) (r_0280_REVNo1)
   1.382e-10 prot_A0A0L8REX6 [cytoplasm] + pmet_r_0280_REV [mitochondrion] -> cis-aconitate [mitochondrion] + H2O [mitochondrion]
   Genes: A0A0L8REX6_SACEU

218. citrate to cis-aconitate(3-) (reversible) (arm) (arm_r_0302_REV)
   cis-aconitate + H2O -> pmet_r_0302_REV  (mitochondrion)
   Genes: A0A0L8REX6_SACEU or A0A0L8RGC2_SACEU

219. citrate to cis-aconitate(3-) (reversible) (No1) (r_0302_REVNo1)
   1.382e-10 prot_A0A0L8REX6 [cytoplasm] + pmet_r_0302_REV [mitochondrion] -> citrate [mitochondrion]
   Genes: A0A0L8REX6_SACEU

220. citrate to cis-aconitate(3-) (reversible) (No2) (r_0302_REVNo2)
   1.382e-10 prot_A0A0L8RGC2 [cytoplasm] + pmet_r_0302_REV [mitochondrion] -> citrate [mitochondrion]
   Genes: A0A0L8RGC2_SACEU

221. cis-aconitate(3-) to isocitrate (reversible) (No2) (r_0280_REVNo2)
   1.382e-10 prot_A0A0L8RGC2 [cytoplasm] + pmet_r_0280_REV [mitochondrion] -> cis-aconitate [mitochondrion] + H2O [mitochondrion]
   Genes: A0A0L8RGC2_SACEU

222. cis-aconitate(3-) to isocitrate (No2) (r_0280No2)
   pmet_r_0280 [mitochondrion] + 1.382e-10 prot_A0A0L8RGC2 [cytoplasm] -> isocitrate [mitochondrion]
   Genes: A0A0L8RGC2_SACEU

223. citrate to cis-aconitate(3-) (No2) (r_0302No2)
   1.382e-10 prot_A0A0L8RGC2 [cytoplasm] + pmet_r_0302 [mitochondrion] -> cis-aconitate [mitochondrion] + H2O [mitochondrion]
   Genes: A0A0L8RGC2_SACEU

224. ornithine transacetylase (No1) (r_0818No1)
   L-glutamate [mitochondrion] + N(2)-acetyl-L-ornithine [mitochondrion] + 1.1273e-06 prot_A0A0L8RD81 [cytoplasm] -> N-acetyl-L-glutamate [mitochondrion] + ornithine [mitochondrion]
   Genes: A0A0L8RD81_SACEU

225. N-acteylglutamate synthase (reversible) (No2) (r_0761_REVNo2)
   1.1273e-06 prot_A0A0L8RD81 [cytoplasm] + pmet_r_0761_REV [mitochondrion] -> acetyl-CoA [mitochondrion] + L-glutamate [mitochondrion]
   Genes: A0A0L8RD81_SACEU

226. N-acteylglutamate synthase (No2) (r_0761No2)
   pmet_r_0761 [mitochondrion] + 1.1273e-06 prot_A0A0L8RD81 [cytoplasm] -> coenzyme A [mitochondrion] + H+ [mitochondrion] + N-acetyl-L-glutamate [mitochondrion]
   Genes: A0A0L8RD81_SACEU

227. valine transaminase, mitochondiral (No2) (r_1088No2)
   2.2474e-07 prot_A0A0L8RHA7 [cytoplasm] + pmet_r_1088 [mitochondrion] -> 3-methyl-2-oxobutanoate [mitochondrion] + L-glutamate [mitochondrion]
   Genes: A0A0L8RHA7_SACEU

228. leucine transaminase (reversible) (No2) (r_0700_REVNo2)
   2.584e-07 prot_A0A0L8RHA7 [cytoplasm] + pmet_r_0700_REV [mitochondrion] -> 2-oxoglutarate [mitochondrion] + L-leucine [mitochondrion]
   Genes: A0A0L8RHA7_SACEU

229. leucine transaminase (No2) (r_0700No2)
   3.0933e-07 prot_A0A0L8RHA7 [cytoplasm] + pmet_r_0700 [mitochondrion] -> 4-methyl-2-oxopentanoate [mitochondrion] + L-glutamate [mitochondrion]
   Genes: A0A0L8RHA7_SACEU

230. isoleucine transaminase (No2) (r_0664No2)
   2.584e-07 prot_A0A0L8RHA7 [cytoplasm] + pmet_r_0664 [mitochondrion] -> (S)-3-methyl-2-oxopentanoate [mitochondrion] + L-glutamate [mitochondrion]
   Genes: A0A0L8RHA7_SACEU

231. acetolactate synthase (arm) (arm_r_0097)
   H+ + 2 pyruvate -> pmet_r_0097  (mitochondrion)
   Genes: (A0A0L8RMZ9_SACEU and A0A0L8RDY9_SACEU) or A0A0L8RDY9_SACEU

232. acetolactate synthase (No1) (r_0097No1)
   3.4507e-05 prot_A0A0L8RDY9 [cytoplasm] + 3.4507e-05 prot_A0A0L8RMZ9 [cytoplasm] + pmet_r_0097 [mitochondrion] -> 2-acetyllactic acid [mitochondrion] + carbon dioxide [mitochondrion]
   Genes: A0A0L8RMZ9_SACEU and A0A0L8RDY9_SACEU

233. acetohydroxy acid isomeroreductase (No1) (r_0096No1)
   2-acetyllactic acid [mitochondrion] + H+ [mitochondrion] + NADPH [mitochondrion] + 0.00039683 prot_A0A0L8RF71 [cytoplasm] -> (R)-2,3-dihydroxy-3-methylbutanoate [mitochondrion] + NADP(+) [mitochondrion]
   Genes: A0A0L8RF71_SACEU

234. dihydroxy-acid dehydratase (2,3-dihydroxy-3-methylbutanoate) (r_0352), EC 4.2.1.9
   (R)-2,3-dihydroxy-3-methylbutanoate -> 3-methyl-2-oxobutanoate + H2O  (mitochondrion)
   Genes: A0A0L8RGQ5_SACEU

235. acetolactate synthase (No2) (r_0097No2)
   3.4507e-05 prot_A0A0L8RDY9 [cytoplasm] + pmet_r_0097 [mitochondrion] -> 2-acetyllactic acid [mitochondrion] + carbon dioxide [mitochondrion]
   Genes: A0A0L8RDY9_SACEU

236. isoleucine transaminase (reversible) (No2) (r_0664_REVNo2)
   2.584e-07 prot_A0A0L8RHA7 [cytoplasm] + pmet_r_0664_REV [mitochondrion] -> 2-oxoglutarate [mitochondrion] + L-isoleucine [mitochondrion]
   Genes: A0A0L8RHA7_SACEU

237. 2-aceto-2-hydroxybutanoate synthase (No2) (r_0016No2)
   pmet_r_0016 [mitochondrion] + 1.7253e-05 prot_A0A0L8RDY9 [cytoplasm] -> (S)-2-acetyl-2-hydroxybutanoate [mitochondrion] + carbon dioxide [mitochondrion]
   Genes: A0A0L8RDY9_SACEU

238. O-acetylhomoserine (thiol)-lyase (r_0812), EC 2.5.1.47, 2.5.1.49
   methanethiol + O-acetyl-L-homoserine -> acetate + H+ + L-methionine  (cytoplasm)
   Genes: A0A0L8REW1_SACEU

239. O-acetylhomoserine (thiol)-lyase (r_0813), EC 2.5.1.47, 2.5.1.49
   hydrogen sulfide + O-acetyl-L-homoserine -> acetate + H+ + L-homocysteine  (cytoplasm)
   Genes: A0A0L8REW1_SACEU

240. 2-deoxy-D-arabino-heptulosonate 7-phosphate synthetase (No1) (r_0020No1)
   D-erythrose 4-phosphate [mitochondrion] + H2O [mitochondrion] + phosphoenolpyruvate [mitochondrion] + 2.3742e-05 prot_A0A0L8RNZ6 [cytoplasm] -> 7-phospho-2-dehydro-3-deoxy-D-arabino-heptonic acid [mitochondrion] + phosphate [mitochondrion]
   Genes: A0A0L8RNZ6_SACEU

241. 2-oxo-4-methyl-3-carboxypentanoate decarboxylation (arm) (arm_r_0030)
   (2S)-2-isopropyl-3-oxosuccinate + H+ -> pmet_r_0030  (mitochondrion)
   Genes: A0A0L8RIJ8_SACEU or A0A0L8RHA7_SACEU

242. 2-oxo-4-methyl-3-carboxypentanoate decarboxylation (No1) (r_0030No1)
   2.2474e-07 prot_A0A0L8RIJ8 [cytoplasm] + pmet_r_0030 [mitochondrion] -> 4-methyl-2-oxopentanoate [mitochondrion] + carbon dioxide [mitochondrion]
   Genes: A0A0L8RIJ8_SACEU

243. 2-oxo-4-methyl-3-carboxypentanoate decarboxylation (No2) (r_0030No2)
   2.2474e-07 prot_A0A0L8RHA7 [cytoplasm] + pmet_r_0030 [mitochondrion] -> 4-methyl-2-oxopentanoate [mitochondrion] + carbon dioxide [mitochondrion]
   Genes: A0A0L8RHA7_SACEU

244. isocitrate dehydrogenase (NADP+), peroxisomal (arm) (arm_r_0661)
   isocitrate + NADP(+) -> pmet_r_0661  (peroxisome)
   Genes: A0A0L8RER2_SACEU or A0A0L8RD82_SACEU or A0A0L8RMC1_SACEU

245. isocitrate dehydrogenase (NADP+), peroxisomal (No1) (r_0661No1)
   4.7646e-06 prot_A0A0L8RER2 [cytoplasm] + pmet_r_0661 [peroxisome] -> 2-oxoglutarate [peroxisome] + carbon dioxide [peroxisome] + NADPH [peroxisome]
   Genes: A0A0L8RER2_SACEU

246. aspartate transaminase (No1) (r_0218No1)
   2-oxoglutarate [peroxisome] + L-aspartate [peroxisome] + 8.6266e-07 prot_A0A0L8REV9 [cytoplasm] -> L-glutamate [peroxisome] + oxaloacetate [peroxisome]
   Genes: A0A0L8REV9_SACEU

247. tyrosine transaminase (No1) (r_1065No1)
   3-(4-hydroxyphenyl)pyruvate [peroxisome] + L-glutamate [peroxisome] + 1.9841e-05 prot_A0A0L8REV9 [cytoplasm] -> 2-oxoglutarate [peroxisome] + L-tyrosine [peroxisome]
   Genes: A0A0L8REV9_SACEU

248. L-erythro-4-hydroxyglutamate:2-oxoglutarate aminotransferase (No1) (r_0683No1)
   2-oxoglutarate [peroxisome] + erythro-4-hydroxy-L-glutamic acid [peroxisome] + 8.6266e-07 prot_A0A0L8REV9 [cytoplasm] -> 4-hydroxy-2-oxoglutarate [peroxisome] + L-glutamate [peroxisome]
   Genes: A0A0L8REV9_SACEU

249. aspartate transaminase (reversible) (No1) (r_0218_REVNo1)
   L-glutamate [peroxisome] + oxaloacetate [peroxisome] + 4.8393e-07 prot_A0A0L8REV9 [cytoplasm] -> 2-oxoglutarate [peroxisome] + L-aspartate [peroxisome]
   Genes: A0A0L8REV9_SACEU

250. citrate synthase, peroxisomal (r_0301), EC 2.3.3.16
   acetyl-CoA + H2O + oxaloacetate -> citrate + coenzyme A + H+  (peroxisome)
   Genes: A0A0L8RMK6_SACEU or A0A0L8RMK6_SACEU

251. isocitrate dehydrogenase (NADP+), peroxisomal (No2) (r_0661No2)
   4.7646e-06 prot_A0A0L8RD82 [cytoplasm] + pmet_r_0661 [peroxisome] -> 2-oxoglutarate [peroxisome] + carbon dioxide [peroxisome] + NADPH [peroxisome]
   Genes: A0A0L8RD82_SACEU

252. isocitrate dehydrogenase (NADP+), peroxisomal (No3) (r_0661No3)
   4.7646e-06 prot_A0A0L8RMC1 [cytoplasm] + pmet_r_0661 [peroxisome] -> 2-oxoglutarate [peroxisome] + carbon dioxide [peroxisome] + NADPH [peroxisome]
   Genes: A0A0L8RMC1_SACEU

253. citrate to cis-aconitate(3-), cytoplasmic (arm) (arm_r_0303)
   citrate -> pmet_r_0303  (cytoplasm)
   Genes: A0A0L8REX6_SACEU or A0A0L8RGC2_SACEU

254. citrate to cis-aconitate(3-), cytoplasmic (No1) (r_0303No1)
   1.382e-10 prot_A0A0L8REX6 + pmet_r_0303 -> cis-aconitate + H2O  (cytoplasm)
   Genes: A0A0L8REX6_SACEU

255. cis-aconitate(3-) to isocitrate (arm) (arm_r_2305)
   cis-aconitate + H2O -> pmet_r_2305  (cytoplasm)
   Genes: A0A0L8REX6_SACEU or A0A0L8RGC2_SACEU

256. cis-aconitate(3-) to isocitrate (No1) (r_2305No1)
   1.382e-10 prot_A0A0L8REX6 + pmet_r_2305 -> isocitrate  (cytoplasm)
   Genes: A0A0L8REX6_SACEU

257. cis-aconitate(3-) to isocitrate (reversible) (arm) (arm_r_2305_REV)
   isocitrate -> pmet_r_2305_REV  (cytoplasm)
   Genes: A0A0L8REX6_SACEU or A0A0L8RGC2_SACEU

258. cis-aconitate(3-) to isocitrate (reversible) (No1) (r_2305_REVNo1)
   1.382e-10 prot_A0A0L8REX6 + pmet_r_2305_REV -> cis-aconitate + H2O  (cytoplasm)
   Genes: A0A0L8REX6_SACEU

259. citrate to cis-aconitate(3-), cytoplasmic (reversible) (arm) (arm_r_0303_REV)
   cis-aconitate + H2O -> pmet_r_0303_REV  (cytoplasm)
   Genes: A0A0L8REX6_SACEU or A0A0L8RGC2_SACEU

260. citrate to cis-aconitate(3-), cytoplasmic (reversible) (No1) (r_0303_REVNo1)
   1.382e-10 prot_A0A0L8REX6 + pmet_r_0303_REV -> citrate  (cytoplasm)
   Genes: A0A0L8REX6_SACEU

261. citrate to cis-aconitate(3-), cytoplasmic (reversible) (No2) (r_0303_REVNo2)
   1.382e-10 prot_A0A0L8RGC2 + pmet_r_0303_REV -> citrate  (cytoplasm)
   Genes: A0A0L8RGC2_SACEU

262. cis-aconitate(3-) to isocitrate (reversible) (No2) (r_2305_REVNo2)
   1.382e-10 prot_A0A0L8RGC2 + pmet_r_2305_REV -> cis-aconitate + H2O  (cytoplasm)
   Genes: A0A0L8RGC2_SACEU

263. cis-aconitate(3-) to isocitrate (No2) (r_2305No2)
   1.382e-10 prot_A0A0L8RGC2 + pmet_r_2305 -> isocitrate  (cytoplasm)
   Genes: A0A0L8RGC2_SACEU

264. citrate to cis-aconitate(3-), cytoplasmic (No2) (r_0303No2)
   1.382e-10 prot_A0A0L8RGC2 + pmet_r_0303 -> cis-aconitate + H2O  (cytoplasm)
   Genes: A0A0L8RGC2_SACEU

265. glycine hydroxymethyltransferase (arm) (arm_r_0503)
   L-serine + THF -> pmet_r_0503  (mitochondrion)
   Genes: A0A0L8REY7_SACEU or A0A0L8RM77_SACEU

266. glycine hydroxymethyltransferase (No1) (r_0503No1)
   1.8519e-05 prot_A0A0L8REY7 [cytoplasm] + pmet_r_0503 [mitochondrion] -> 5,10-methylenetetrahydrofolate [mitochondrion] + H2O [mitochondrion] + L-glycine [mitochondrion]
   Genes: A0A0L8REY7_SACEU

267. glycine hydroxymethyltransferase (reversible) (arm) (arm_r_0503_REV)
   5,10-methylenetetrahydrofolate + H2O + L-glycine -> pmet_r_0503_REV  (mitochondrion)
   Genes: A0A0L8REY7_SACEU or A0A0L8RM77_SACEU

268. glycine hydroxymethyltransferase (reversible) (No1) (r_0503_REVNo1)
   1.7581e-05 prot_A0A0L8REY7 [cytoplasm] + pmet_r_0503_REV [mitochondrion] -> L-serine [mitochondrion] + THF [mitochondrion]
   Genes: A0A0L8REY7_SACEU

269. glycine hydroxymethyltransferase (reversible) (No2) (r_0503_REVNo2)
   1.7581e-05 prot_A0A0L8RM77 [cytoplasm] + pmet_r_0503_REV [mitochondrion] -> L-serine [mitochondrion] + THF [mitochondrion]
   Genes: A0A0L8RM77_SACEU

270. glycine hydroxymethyltransferase (No2) (r_0503No2)
   1.8519e-05 prot_A0A0L8RM77 [cytoplasm] + pmet_r_0503 [mitochondrion] -> 5,10-methylenetetrahydrofolate [mitochondrion] + H2O [mitochondrion] + L-glycine [mitochondrion]
   Genes: A0A0L8RM77_SACEU